L-threonine degradation via oxydo-reductase pathway in Desulfamplus magnetovallimortis

Class: Amino-acid degradation. Proteins placed by automatic annotation (unreviewed entries).

Sub-pathway: glycine from L-threonine
Step 1 of 2: L-threonine 3-dehydrogenase (EC 1.1.1.103). Genes: tdh (MTBBW1_640024, A0A1W1HIW5)
  L-threonine + NAD(+) = (2S)-2-amino-3-oxobutanoate + NADH + H(+) [RHEA:13161]
Step 2 of 2: glycine C-acetyltransferase (EC 2.3.1.29). Genes: kbl (MTBBW1_640023, A0A1W1HJ33)
  glycine + acetyl-CoA = (2S)-2-amino-3-oxobutanoate + CoA [RHEA:20736]
